Pathway: Biotin metabolism - Campylobacter novaezeelandiae
KEGG pathway cnv00780
Organism: Campylobacter novaezeelandiae (Prokaryotes > Bacteria > Campylobacterota > Campylobacter)
The steps and any description are KEGG's general ones. This genome's genes are matched to them by orthology.
Only part of this genome's gene assignments is listed here.
Class: Metabolism > Metabolism of cofactors and vitamins

Pimeloyl-ACP biosynthesis, BioC-BioH pathway, malonyl-ACP => pimeloyl-ACP (module M00572, complete in this genome)
1. Malonyl-[acyl-carrier protein] => Malonyl-[acp] methyl ester. S-Adenosyl-L-methionine + Malonyl-[acyl-carrier protein] <=> S-Adenosyl-L-homocysteine + Malonyl-[acp] methyl ester (R09543, EC 2.1.1.197). Catalysed by malonyl-CoA O-methyltransferase: bioC (CNZW441b_1388).
2. Malonyl-[acp] methyl ester => 3-Ketoglutaryl-[acp] methyl ester. Malonyl-[acp] methyl ester + Malonyl-[acyl-carrier protein] <=> 3-Ketoglutaryl-[acp] methyl ester + CO2 + Acyl-carrier protein (R10115, EC 2.3.1.179). Catalysed by 3-oxoacyl-[acyl-carrier-protein] synthase II: fabF (CNZW441b_0480).
3. 3-Ketoglutaryl-[acp] methyl ester => 3-Hydroxyglutaryl-[acp] methyl ester. 3-Ketoglutaryl-[acp] methyl ester + NADPH + H+ <=> 3-Hydroxyglutaryl-[acp] methyl ester + NADP+ (R10116, EC 1.1.1.100). Catalysed by 3-oxoacyl-[acyl-carrier protein] reductase: CNZW441b_0333, fabG (CNZW441b_0477).
4. 3-Hydroxyglutaryl-[acp] methyl ester => Enoylglutaryl-[acp] methyl ester. 3-Hydroxyglutaryl-[acp] methyl ester <=> Enoylglutaryl-[acp] methyl ester + H2O (R10117, EC 4.2.1.59). Catalysed by 3-hydroxyacyl-[acyl-carrier-protein] dehydratase: fabZ (CNZW441b_0325).
5. Enoylglutaryl-[acp] methyl ester => Glutaryl-[acp] methyl ester. Enoylglutaryl-[acp] methyl ester + NADPH + H+ <=> Glutaryl-[acp] methyl ester + NADP+ (R10118, EC 1.3.1.10). Catalysed by enoyl-[acyl-carrier protein] reductase I: fabI (CNZW441b_1280).
6. Glutaryl-[acp] methyl ester => 3-Ketopimeloyl-[acp] methyl ester. Glutaryl-[acp] methyl ester + Malonyl-[acyl-carrier protein] <=> 3-Ketopimeloyl-[acp] methyl ester + CO2 + Acyl-carrier protein (R10119, EC 2.3.1.179). Catalysed by 3-oxoacyl-[acyl-carrier-protein] synthase II: fabF.
7. 3-Ketopimeloyl-[acp] methyl ester => 3-Hydroxypimeloyl-[acp] methyl ester. 3-Ketopimeloyl-[acp] methyl ester + NADPH + H+ <=> 3-Hydroxypimeloyl-[acp] methyl ester + NADP+ (R10120, EC 1.1.1.100). Catalysed by 3-oxoacyl-[acyl-carrier protein] reductase: CNZW441b_0333, fabG.
8. 3-Hydroxypimeloyl-[acp] methyl ester => Enoylpimeloyl-[acp] methyl ester. 3-Hydroxypimeloyl-[acp] methyl ester <=> Enoylpimeloyl-[acp] methyl ester + H2O (R10121, EC 4.2.1.59). Catalysed by 3-hydroxyacyl-[acyl-carrier-protein] dehydratase: fabZ.
9. Enoylpimeloyl-[acp] methyl ester => Pimeloyl-[acyl-carrier protein] methyl ester. Enoylpimeloyl-[acp] methyl ester + NADPH + H+ <=> Pimeloyl-[acyl-carrier protein] methyl ester + NADP+ (R10122, EC 1.3.1.10). Catalysed by enoyl-[acyl-carrier protein] reductase I: fabI.
10. Pimeloyl-[acyl-carrier protein] methyl ester => Pimeloyl-[acyl-carrier protein]. Pimeloyl-[acyl-carrier protein] methyl ester + H2O <=> Pimeloyl-[acyl-carrier protein] + Methanol (R09725, EC 3.1.1.85). Catalysed by pimeloyl-[acyl-carrier protein] methyl ester esterase: CNZW441b_1389.

Biotin biosynthesis, pimeloyl-ACP/CoA => biotin (module M00123, complete in this genome)
1. Pimeloyl-[acyl-carrier protein] => 8-Amino-7-oxononanoate. Pimeloyl-[acyl-carrier protein] + L-Alanine <=> 8-Amino-7-oxononanoate + Acyl-carrier protein + CO2 (R10124, EC 2.3.1.47). Catalysed by 8-amino-7-oxononanoate synthase: bioF (CNZW441b_1390).
2. New starting compound: Pimeloyl-CoA => 8-Amino-7-oxononanoate. Pimeloyl-CoA + L-Alanine <=> 8-Amino-7-oxononanoate + CoA + CO2 (R03210, EC 2.3.1.47). Catalysed by 8-amino-7-oxononanoate synthase: bioF.
3. 8-Amino-7-oxononanoate => 7,8-Diaminononanoate. S-Adenosyl-L-methionine + 8-Amino-7-oxononanoate <=> S-Adenosyl-4-methylthio-2-oxobutanoate + 7,8-Diaminononanoate (R03231, EC 2.6.1.62). Catalysed by adenosylmethionine---8-amino-7-oxononanoate aminotransferase: bioA (CNZW441b_1150).
4. 7,8-Diaminononanoate => Dethiobiotin. ATP + 7,8-Diaminononanoate + CO2 <=> ADP + Orthophosphate + Dethiobiotin (R03182, EC 6.3.3.3). Catalysed by dethiobiotin synthetase: bioD (CNZW441b_1149).
5. Dethiobiotin => Biotin. Dethiobiotin + Sulfur donor + 2 S-Adenosyl-L-methionine + 2 e- + 2 H+ <=> Biotin + 2 L-Methionine + 2 5'-Deoxyadenosine (R01078, EC 2.8.1.6). Catalysed by biotin synthase: bioB (CNZW441b_0070).

Further reactions
8-Amino-7-(carboxyamino)nonanoate => Dethiobiotin. 8-Amino-7-(carboxyamino)nonanoate + ATP <=> Dethiobiotin + ADP + Orthophosphate (R12934, EC 6.3.3.3). Catalysed by dethiobiotin synthetase: bioD.
Biotin => Biotinyl-5'-AMP. ATP + Biotin <=> Diphosphate + Biotinyl-5'-AMP (R01074, EC 6.3.4.15). Catalysed by BirA family transcriptional regulator, biotin operon repressor / biotin---[acetyl-CoA-carboxylase] ligase: birA (CNZW441b_0121).
Biotinyl-5'-AMP => Holo-[carboxylase]. Biotinyl-5'-AMP + Apo-[carboxylase] <=> AMP + Holo-[carboxylase] (R05145, EC 6.3.4.15). Catalysed by BirA family transcriptional regulator, biotin operon repressor / biotin---[acetyl-CoA-carboxylase] ligase: birA.

Modules complete in this genome
Biotin biosynthesis, pimeloyl-ACP/CoA => biotin (M00123)
Pimeloyl-ACP biosynthesis, BioC-BioH pathway, malonyl-ACP => pimeloyl-ACP (M00572)
